Oxidative demethylation of DNA

Organism: Bos taurus
Source: Reactome R-BTA-5221030; GO: chromosomal 5-methylcytosine DNA demethylation, oxidation pathway (GO:0141167)

Inferred computationally, by protein orthology, from the curated human pathway; names of forms and residue numbers follow that pathway's proteins.

Evidence (PubMed): 24050399, 22956496, 21496894, 21295276, 21321204, 24153300, 23770080, 21451524, 21460836, 21817016, 24045206, 23727577, 22156206, 19372391, 21778364, 27036965, 20639862, 22974304

Part of: Epigenetic regulation of gene expression

Steps (the source gives no order):

Step 1. TDG excises 5-formylcytosine
DNA containing 5-fC + TDG => TDG:AP-dsDNA + 5-fC
Takes place in: nucleoplasm
Enzyme or catalyst: TDG, DNA N-glycosylase activity (EC 3.2.2)
Where:
  TDG:AP-dsDNA = complex of Ghost homologue of AP-dsDNA, TDG
  5-fC = 5-formylcytosine
Evidence (PubMed): 21862836, 18587051, 21817016, 22327402

Step 2. TDG excises 5-carboxylcytosine
DNA containing 5-caC + TDG => 5-caC + TDG:AP-dsDNA
Takes place in: nucleoplasm
Enzyme or catalyst: TDG, DNA N-glycosylase activity (EC 3.2.2)
Where:
  5-caC = 5-carboxycytosine
Evidence (PubMed): 21862836, 18587051, 22962365, 21817016, 22327402

Genes (1): TDG